Dimethylallyl diphosphate biosynthesis in Marinobacter lutaoensis

Class: Isoprenoid biosynthesis. Proteins placed by automatic annotation (unreviewed entries).

Sub-pathway: dimethylallyl diphosphate from (2E)-4-hydroxy-3-methylbutenyl diphosphate
Step 1 of 1: 4-hydroxy-3-methylbut-2-enyl diphosphate reductase (EC 1.17.7.4). Genes: ispH (BTO32_04570, A0A1V2DWE7)
  isopentenyl diphosphate + 2 oxidized [2Fe-2S]-[ferredoxin] + H2O = (2E)-4-hydroxy-3-methylbut-2-enyl diphosphate + 2 reduced [2Fe-2S]-[ferredoxin] + 2 H(+) [RHEA:24488]
  dimethylallyl diphosphate + 2 oxidized [2Fe-2S]-[ferredoxin] + H2O = (2E)-4-hydroxy-3-methylbut-2-enyl diphosphate + 2 reduced [2Fe-2S]-[ferredoxin] + 2 H(+) [RHEA:24825]
